EMBL GEMs Roseisalinus antarcticus CECT 7023: Murein Biosynthesis
Organism: Roseisalinus antarcticus CECT 7023
11 reactions and 10 genes.
The model file names no subsystems; reactions are grouped by the subsystem or pathway that their identifiers have in BiGG, VMH, KEGG or MetaCyc, so a group may be only a fragment of its pathway.

reaction | equation | compartment | EC | gene rule | PMID
Murein D,D-carboxypeptidase (murein5p3p) (periplasm) | H2O + Two linked disacharide pentapeptide and tripeptide murein units (uncrosslinked, middle of chain) -> D-Alanine + Two linked disacharide tetrapeptide and tripeptide murein units (uncrosslinked, middle of chain) | periplasm | 3.4.16.4 | WP_085877561.1 or WP_085879133.1 or WP_085880013.1 | -
Murein polymerizing transglycosylase | 2 Undecaprenyl-diphospho-N-acetylmuramoyl-(N-acetylglucosamine)-L-ala-D-glu-meso-2,6-diaminopimeloyl-D-ala-D-ala [cytosol] -> 2 H+ [cytosol] + 2 Undecaprenyl diphosphate [cytosol] + Two linked disacharide pentapeptide murein units (uncrosslinked, middle of chain) [periplasm] | several | - | WP_085877435.1 or WP_085878092.1 or WP_085878937.1 or WP_085879461.1 or (WP_085877636.1 and WP_085878092.1) or (WP_085877636.1 and WP_085879461.1) | -
Murein crosslinking transpeptidase 1A:(A2pm->D-ala) (periplasm) | Two linked disacharide pentapeptide murein units (uncrosslinked, middle of chain) -> D-Alanine + Two disacharide linked murein units, pentapeptide crosslinked tetrapeptide (A2pm->D-ala) (middle of chain) | periplasm | - | WP_085878937.1 or WP_085879461.1 or WP_085880740.1 | -
Murein D,D-carboxypeptidase (murein5px4p) (periplasm) | H2O + Two disacharide linked murein units, pentapeptide crosslinked tetrapeptide (A2pm->D-ala) (middle of chain) -> D-Alanine + Two disacharide linked murein units, tetrapeptide corsslinked tetrapeptide (A2pm->D-ala) (middle of chain) | periplasm | 3.4.16.4 | WP_085877561.1 or WP_085879133.1 or WP_085880013.1 | -
Murein crosslinking transpeptidase 1B:(A2pm->A2pm) (periplasm) | Two linked disacharide pentapeptide murein units (uncrosslinked, middle of chain) -> D-Alanyl-D-alanine + Two disacharide linked murein units, pentapeptide corsslinked tripeptide (A2pm->A2pm) (middle of chain) | periplasm | - | WP_085879461.1 or WP_085880740.1 | -
Murein L,D-carboxypeptidase (murein5px3p) (periplasm) | H2O + Two disacharide linked murein units, pentapeptide corsslinked tripeptide (A2pm->A2pm) (middle of chain) -> D-Alanyl-D-alanine + Two disacharide linked murein units, tripeptide crosslinked tripeptide (A2pm->A2pm) (middle of chain) | periplasm | 3.4.17.13 | - | -
Murein D,D-carboxypeptidase (murein5p5p) (periplasm) | H2O + Two linked disacharide pentapeptide murein units (uncrosslinked, middle of chain) -> D-Alanine + Two linked disacharide pentapeptide and tetrapeptide murein units (uncrosslinked, middle of chain) | periplasm | 3.4.16.4 | WP_085877561.1 or WP_085879133.1 or WP_085880013.1 | -
Murein D,D-carboxypeptidase (murein5p4p) (periplasm) | H2O + Two linked disacharide pentapeptide and tetrapeptide murein units (uncrosslinked, middle of chain) -> D-Alanine + Two linked disacharide tetrapeptide murein units (uncrosslinked, middle of chain) | periplasm | 3.4.16.4 | WP_085877561.1 or WP_085879133.1 or WP_085880013.1 | -
Murein polymerizing transglycosylase 2 (three linked units) | Undecaprenyl-diphospho-N-acetylmuramoyl-(N-acetylglucosamine)-L-ala-D-glu-meso-2,6-diaminopimeloyl-D-ala-D-ala [cytosol] + Two linked disacharide pentapeptide murein units (uncrosslinked, middle of chain) [periplasm] -> H+ [cytosol] + Undecaprenyl diphosphate [cytosol] + Three linked disacharide pentapeptide murein units (uncrosslinked, middle of chain) [periplasm] | several | - | WP_085878092.1 or WP_085879461.1 or WP_085880272.1 or (WP_085877636.1 and WP_085878092.1) or (WP_085877636.1 and WP_085879461.1) | -
Murein crosslinking transpeptidase 1A:(A2pm->D-ala) (periplasm) | Three linked disacharide pentapeptide murein units (uncrosslinked, middle of chain) -> 2 D-Alanine + Three disacharide linked murein units (pentapeptide crosslinked tetrapeptide (A2pm->D-ala) tetrapeptide corsslinked tetrapeptide (A2pm->D-ala)) (middle of chain) | periplasm | - | WP_085878937.1 or WP_085879461.1 or WP_085880740.1 | -
Murein D,D-carboxypeptidase (murein5px4px4p) (periplasm) | H2O + Three disacharide linked murein units (pentapeptide crosslinked tetrapeptide (A2pm->D-ala) tetrapeptide corsslinked tetrapeptide (A2pm->D-ala)) (middle of chain) -> D-Alanine + Three disacharide linked murein units (tetrapeptide crosslinked tetrapeptide (A2pm->D-ala) & tetrapeptide corsslinked tetrapeptide (A2pm->D-ala)) (middle of chain) | periplasm | 3.4.16.4 | WP_085877561.1 or WP_085879133.1 or WP_085880013.1 | -

Genes: WP_085878937.1, WP_085879461.1, WP_085880740.1, WP_085877561.1, WP_085879133.1, WP_085880013.1, WP_085877435.1, WP_085878092.1, WP_085877636.1, WP_085880272.1